Protein biosynthesis > organelle machinery > mitochondrial ribosome > small ribosomal subunit proteome > component mtRPS13 or psRPS13
Amborella trichopoda, MapMan bin assignment (PLAZA 5.0)

Identifier: 17.7.1.2.11
Parent bin: Protein biosynthesis > organelle machinery > mitochondrial ribosome > small ribosomal subunit proteome

Genes assigned to this bin (1):
- ATR0684G219
